Lactobacillus kefiri strain Olga (Tjmoutinho/Lactobacillus): Streptomycin biosynthesis
Organism: Lentilactobacillus kefiri
4 reactions and 5 genes.
The model file names no subsystems; reactions are grouped by the subsystem or pathway that their identifiers have in BiGG, VMH, KEGG or MetaCyc, so a group may be only a fragment of its pathway.

1. dTDPglucose 4,6-hydro-lyase (rxn01997_c), EC 4.2.1.46
   dTDPglucose => H2O + dTDP-4-oxo-6-deoxy-D-glucose  (cytosol)
   Genes: 33962_._4_._peg_._2276

2. 1D-myo-Inositol 3-phosphate phosphohydrolase (rxn00883_c), EC 3.1.3.25
   H2O + Inositol 3-phosphate => Phosphate + L-Inositol  (cytosol)
   Genes: 33962_._4_._peg_._1583

3. ATP:streptomycin 6-phosphotransferase (rxn01593_c), EC 2.7.1.72
   ATP + Streptomycin <=> ADP + Streptomycin 6-phosphate  (cytosol)
   Genes: 33962_._4_._peg_._1158 or 33962_._4_._peg_._790

4. ATP:D-glucose 6-phosphotransferase (rxn00216_c), EC 2.7.1.1, 2.7.1.2
   ATP + D-Glucose <=> ADP + H+ + D-glucose-6-phosphate  (cytosol)
   Genes: 33962_._4_._peg_._630

Genes: 33962_._4_._peg_._2276, 33962_._4_._peg_._1583, 33962_._4_._peg_._1158, 33962_._4_._peg_._790, 33962_._4_._peg_._630